Glyoxylate cycle in Gordonia crocea

Class: Carbohydrate metabolism. Proteins placed by automatic annotation (unreviewed entries).

Sub-pathway: (S)-malate from isocitrate
Step 2 of 2: malate synthase (EC 2.3.3.9). Genes: glcB (nbrc107697_20900, A0A7I9UYZ6)
  glyoxylate + acetyl-CoA + H2O = (S)-malate + CoA + H(+) [RHEA:18181]
